Organism: Clostridium botulinum A str. Hall. Proteins placed by automatic annotation (unreviewed entries).

Sub-pathway: ppGpp from GTP
Step 1 of 2: GTP diphosphokinase (EC 2.7.6.5). Genes: relA (CBO3059, A5I6E0)
  GTP + ATP = guanosine 3'-diphosphate 5'-triphosphate + AMP [RHEA:22088]

Not placed at a step:
Other members. Genes: CBO0185 (A5HY78), CBO1596 (A5I269)

Pathway: ppGpp biosynthesis (purine metabolism) in Clostridium botulinum A str. Hall.
